A KEGG organism pathway
Organism: Aeropyrum pernix (Prokaryotes > Archaea > Thermoproteota > Aeropyrum)
Genes are placed on KEGG's reference pathway by orthology. The organism may not use every step.

Reaction sequence 1
1) Pyruvate + Thiamin diphosphate => 2-(alpha-Hydroxyethyl)thiamine diphosphate. Pyruvate + Thiamin diphosphate <=> 2-(alpha-Hydroxyethyl)thiamine diphosphate + CO2 (R00014, EC 1.2.4.1). Catalysed by pyruvate dehydrogenase E1 component subunit alpha: pdhA (APE_1677.1); pyruvate dehydrogenase E1 component subunit beta: pdhB (APE_1674).
2) 2-(alpha-Hydroxyethyl)thiamine diphosphate + Enzyme N6-(lipoyl)lysine <=> [Dihydrolipoyllysine-residue acetyltransferase] S-acetyldihydrolipoyllysine + Thiamin diphosphate (R03270, EC 1.2.4.1). Catalysed by pyruvate dehydrogenase E1 component subunit alpha: pdhA; pyruvate dehydrogenase E1 component subunit beta: pdhB.
3) [Dihydrolipoyllysine-residue acetyltransferase] S-acetyldihydrolipoyllysine <=> Acetyl-CoA + Enzyme N6-(dihydrolipoyl)lysine. Acetyl-CoA + Enzyme N6-(dihydrolipoyl)lysine <=> CoA + [Dihydrolipoyllysine-residue acetyltransferase] S-acetyldihydrolipoyllysine (R02569, EC 2.3.1.12). Catalysed by pyruvate dehydrogenase E2 component (dihydrolipoyllysine-residue acetyltransferase): pdhC (APE_1671).
- Alternative to steps 1-3: Pyruvate => Acetyl-CoA. Pyruvate + CoA + NAD+ <=> Acetyl-CoA + CO2 + NADH + H+ (R00209, EC 1.2.1.104). Catalysed by pyruvate dehydrogenase E1 component subunit alpha: pdhA; pyruvate dehydrogenase E1 component subunit beta: pdhB; dihydrolipoyl dehydrogenase: pdhD (APE_1669.1); pyruvate dehydrogenase E2 component (dihydrolipoyllysine-residue acetyltransferase): pdhC. Alternatively: 2 Reduced ferredoxin + Acetyl-CoA + CO2 + 2 H+ <=> 2 Oxidized ferredoxin + Pyruvate + CoA (R01196, EC 1.2.7.11). Catalysed by 2-oxoglutarate/2-oxoacid ferredoxin oxidoreductase subunit alpha: APE_1473.1, APE_2126.1; 2-oxoglutarate/2-oxoacid ferredoxin oxidoreductase subunit beta: APE_1472, APE_2128.
4) Enzyme N6-(dihydrolipoyl)lysine <=> Enzyme N6-(lipoyl)lysine. Enzyme N6-(dihydrolipoyl)lysine + NAD+ <=> Enzyme N6-(lipoyl)lysine + NADH + H+ (R07618, EC 1.8.1.4). Catalysed by dihydrolipoyl dehydrogenase: pdhD.

Further reactions
- Oxaloacetate <=> (S)-Malate. (S)-Malate + NAD+ <=> Oxaloacetate + NADH + H+ (R00342, EC 1.1.1.37). Catalysed by malate dehydrogenase: mdh (APE_0672.1).
- Pyruvate <=> Phosphoenolpyruvate. ATP + Pyruvate + H2O <=> AMP + Phosphoenolpyruvate + Orthophosphate (R00199, EC 2.7.9.2). Catalysed by pyruvate, water dikinase: ppsA (APE_0650.1).
- Phosphoenolpyruvate => Pyruvate. ATP + Pyruvate <=> ADP + Phosphoenolpyruvate (R00200, EC 2.7.1.40). Catalysed by pyruvate kinase: APE_0489.
- Acetyl phosphate => Acetate. Acetyl phosphate + H2O <=> Acetate + Orthophosphate (R00317, EC 3.6.1.7). Catalysed by acylphosphatase: APE_1591.1.
- Acetate <=> Acetyl adenylate. ATP + Acetate <=> Diphosphate + Acetyl adenylate (R00316, EC 6.2.1.1). Catalysed by acetyl-CoA synthetase: acsA (APE_1346.1), acsA (APE_2604), acsA (APE_2604a.1).
- Acetyl adenylate <=> Acetyl-CoA. Acetyl adenylate + CoA <=> AMP + Acetyl-CoA (R00236, EC 6.2.1.1). Catalysed by acetyl-CoA synthetase: acsA.
- Acetyl-CoA => Acetoacetyl-CoA. 2 Acetyl-CoA <=> CoA + Acetoacetyl-CoA (R00238, EC 2.3.1.9). Catalysed by acetyl-CoA C-acetyltransferase: APE_0929.1, APE_2108, APE_2382.1, APE_2384.
- (S)-Malate <=> Pyruvate. (S)-Malate + NAD+ <=> Pyruvate + CO2 + NADH + H+ (R00214, EC 1.1.1.38). Catalysed by malate dehydrogenase (oxaloacetate-decarboxylating): APE_0392.
- Acetyl-CoA <=> Acetate. Acetyl-CoA + Propanoate <=> Acetate + Propanoyl-CoA (R00928, EC 2.8.3.1). Catalysed by propionate CoA-transferase: APE_2468.1.
- Oxaloacetate <=> Phosphoenolpyruvate. ATP + Oxaloacetate <=> ADP + Phosphoenolpyruvate + CO2 (R00341, EC 4.1.1.49). Catalysed by phosphoenolpyruvate carboxykinase (ATP): pckA (APE_0033.1).
- Phosphoenolpyruvate => Pyruvate. Nucleoside triphosphate + Pyruvate <=> NDP + Phosphoenolpyruvate (R02320, EC 2.7.1.40). Catalysed by pyruvate kinase: APE_0489.
- (S)-Malate <=> Fumarate. (S)-Malate <=> Fumarate + H2O (R01082, EC 4.2.1.2). Catalysed by fumarate hydratase, class II: fumC (APE_1816.1).

Compounds on the reference map, across all species
Pyruvate; Acetyl-CoA; Acetate; Oxaloacetate; Succinate; Formate; Thiamin diphosphate; Phosphoenolpyruvate; Malonyl-CoA; Acetaldehyde; Fumarate; (S)-Malate; (S)-Lactate; Acetyl phosphate; (R)-Lactate; Acetoacetyl-CoA; (S)-Lactaldehyde; Ethanol; Methylglyoxal; (R)-Lactaldehyde; (R)-2-Hydroxybutane-1,2,4-tricarboxylate; (R)-2-Ethylmalate; alpha-Isopropylmalate; Acetylenedicarboxylate; (R)-S-Lactoylglutathione; 2-Hydroxyethylenedicarboxylate; 2-(alpha-Hydroxyethyl)thiamine diphosphate; Acetyl adenylate; 2-Propylmalate; Enzyme N6-(lipoyl)lysine; Enzyme N6-(dihydrolipoyl)lysine; [Dihydrolipoyllysine-residue acetyltransferase] S-acetyldihydrolipoyllysine

The pathway described above: Pyruvate metabolism - Aeropyrum pernix
KEGG pathway ape00620
Class: Metabolism > Carbohydrate metabolism

Modules complete in this genome
- Pyruvate oxidation, pyruvate => acetyl-CoA (M00307)

Related pathways
- Glycolysis / Gluconeogenesis; Citrate cycle (TCA cycle); Fatty acid biosynthesis; Alanine, aspartate and glutamate metabolism; Glycine, serine and threonine metabolism; Valine, leucine and isoleucine biosynthesis; Lysine biosynthesis; Glyoxylate and dicarboxylate metabolism; Propanoate metabolism; Butanoate metabolism; Nicotinate and nicotinamide metabolism
